Protein glycosylation in Sarcophilus harrisii

Class: Protein modification. Proteins placed by automatic annotation (unreviewed entries).

Member: alpha-1,3-mannosyl-glycoprotein 2-beta-N-acetylglucosaminyltransferase (EC 2.4.1.101). Genes: MGAT1 (A0A7N4NKK3)
  N(4)-(alpha-D-Man-(1->3)-[alpha-D-Man-(1->3)-[alpha-D-Man-(1->6)]-alpha-D-Man-(1->6)]-beta-D-Man-(1->4)-beta-D-GlcNAc-(1->4)-beta-D-GlcNAc)-L-asparaginyl-[protein] (N-glucan mannose isomer 5A1,2) + UDP-N-acetyl-alpha-D-glucosamine = N(4)-{beta-D-GlcNAc-(1->2)-alpha-D-Man-(1->3)-[alpha-D-Man-(1->3)-[alpha-D-Man-(1->6)]-alpha-D-Man-(1->6)]-beta-D-Man-(1->4)-beta-D-GlcNAc-(1->4)-beta-D-GlcNAc}-L-asparaginyl-[protein] + UDP + H(+) [RHEA:11456]
Member: alpha-1,6-mannosyl-glycoprotein 2-beta-N-acetylglucosaminyltransferase (EC 2.4.1.143). Genes: MGAT2 (G3VUH6)
  an N(4)-{beta-D-GlcNAc-(1->2)-alpha-D-Man-(1->3)-[alpha-D-Man-(1->6)]-beta-D-Man-(1->4)-beta-D-GlcNAc-(1->4)-beta-D-GlcNAc}-L-asparaginyl-[protein] + UDP-N-acetyl-alpha-D-glucosamine = N(4)-{beta-D-GlcNAc-(1->2)-alpha-D-Man-(1->3)-[beta-D-GlcNAc-(1->2)-alpha-D-Man-(1->6)]-beta-D-Man-(1->4)-beta-D-GlcNAc-(1->4)-beta-D-GlcNAc}-L-asparaginyl-[protein] + UDP + H(+) [RHEA:12941]
Member: glycoprotein 6-alpha-L-fucosyltransferase (EC 2.4.1.68). Genes: FUT8 (A0A7N4PDQ6)
  N(4)-{beta-D-GlcNAc-(1->2)-alpha-D-Man-(1->3)-[beta-D-GlcNAc-(1->2)-alpha-D-Man-(1->6)]-beta-D-Man-(1->4)-beta-D-GlcNAc-(1->4)-beta-D-GlcNAc}-L-asparaginyl-[protein] + GDP-beta-L-fucose = an N(4)-{beta-D-GlcNAc-(1->2)-alpha-D-Man-(1->3)-[beta-D-GlcNAc-(1->2)-alpha-D-Man-(1->6)]-beta-D-Man-(1->4)-beta-D-GlcNAc-(1->4)-[alpha-L-Fuc-(1->6)]-beta-D-GlcNAc}-L-asparaginyl-[protein] + GDP + H(+) [RHEA:12985]
Member: UDP-N-acetylglucosamine--dolichyl-phosphate N-acetylglucosaminephosphotransferase (EC 2.7.8.15). Genes: DPAGT1 (G3W7Z0)
  a di-trans,poly-cis-dolichyl phosphate + UDP-N-acetyl-alpha-D-glucosamine = an N-acetyl-alpha-D-glucosaminyl-diphospho-di-trans,poly-cis-dolichol + UMP [RHEA:13289]
Member: dolichyldiphosphatase (EC 3.6.1.43). Genes: DOLPP1 (G3X3U8)
  a di-trans,poly-cis-dolichyl diphosphate + H2O = a di-trans,poly-cis-dolichyl phosphate + phosphate + H(+) [RHEA:14385]
Member: xylosylprotein 4-beta-galactosyltransferase (EC 2.4.1.133). Genes: B4GALT7 (G3WQY5)
  3-O-(beta-D-xylosyl)-L-seryl-[protein] + UDP-alpha-D-galactose = 3-O-(beta-D-galactosyl-(1->4)-beta-D-xylosyl)-L-seryl-[protein] + UDP + H(+) [RHEA:15297]
Member: N-acetylgalactosaminide beta-1,3-galactosyltransferase (EC 2.4.1.122). Genes: C1GALT1 (G3VWJ0)
  an N-acetyl-alpha-D-galactosaminyl derivative + UDP-alpha-D-galactose = a beta-D-galactosyl-(1->3)-N-acetyl-alpha-D-galactosaminyl derivative + UDP + H(+) [RHEA:15621]
  a 3-O-[N-acetyl-alpha-D-galactosaminyl]-L-threonyl-[protein] + UDP-alpha-D-galactose = a 3-O-[beta-D-galactosyl-(1->3)-N-acetyl-alpha-D-galactosaminyl]-L-threonyl-[protein] + UDP + H(+) [RHEA:56196]
  a 3-O-[N-acetyl-alpha-D-galactosaminyl]-L-seryl-[protein] + UDP-alpha-D-galactose = a 3-O-[beta-D-galactosyl-(1->3)-N-acetyl-alpha-D-galactosaminyl]-L-seryl-[protein] + UDP + H(+) [RHEA:56200]
Member: N-acetylgalactosaminide beta-1,3-galactosyltransferase (EC 2.4.1.122). Genes: C1GALT1 (A0A7N4P5V9)
  an N-acetyl-alpha-D-galactosaminyl derivative + UDP-alpha-D-galactose = a beta-D-galactosyl-(1->3)-N-acetyl-alpha-D-galactosaminyl derivative + UDP + H(+) [RHEA:15621]
  a 3-O-[N-acetyl-alpha-D-galactosaminyl]-L-seryl-[protein] + UDP-alpha-D-galactose = a 3-O-[beta-D-galactosyl-(1->3)-N-acetyl-alpha-D-galactosaminyl]-L-seryl-[protein] + UDP + H(+) [RHEA:56200]
  a 3-O-[N-acetyl-alpha-D-galactosaminyl]-L-threonyl-[protein] + UDP-alpha-D-galactose = a 3-O-[beta-D-galactosyl-(1->3)-N-acetyl-alpha-D-galactosaminyl]-L-threonyl-[protein] + UDP + H(+) [RHEA:56196]
Member: alpha-1,6-mannosyl-glycoprotein 6-beta-N-acetylglucosaminyltransferase (EC 2.4.1.155). Genes: MGAT5B (G3VDS8), MGAT5 (G3WJ72)
  N(4)-{beta-D-GlcNAc-(1->2)-[beta-D-GlcNAc-(1->4)]-alpha-D-Man-(1->3)-[beta-D-GlcNAc-(1->2)-alpha-D-Man-(1->6)]-beta-D-Man-(1->4)-beta-D-GlcNAc-(1->4)-beta-D-GlcNAc}-L-asparaginyl-[protein] + UDP-N-acetyl-alpha-D-glucosamine = N(4)-{beta-D-GlcNAc-(1->2)-[beta-D-GlcNAc-(1->4)]-alpha-D-Man-(1->3)-[beta-D-GlcNAc-(1->2)-[beta-D-GlcNAc-(1->6)]-alpha-D-Man-(1->6)]-beta-D-Man-(1->4)-beta-D-GlcNAc-(1->4)-beta-D-GlcNAc}-L-asparaginyl-[protein] + UDP + H(+) [RHEA:16921]
Member: dolichyl-phosphate-mannose--protein mannosyltransferase (EC 2.4.1.109). Genes: POMT2 (G3VYB7)
  a di-trans,poly-cis-dolichyl beta-D-mannosyl phosphate + L-seryl-[protein] = 3-O-(alpha-D-mannosyl)-L-seryl-[protein] + a di-trans,poly-cis-dolichyl phosphate + H(+) [RHEA:17377]
  a di-trans,poly-cis-dolichyl beta-D-mannosyl phosphate + L-threonyl-[protein] = 3-O-(alpha-D-mannosyl)-L-threonyl-[protein] + a di-trans,poly-cis-dolichyl phosphate + H(+) [RHEA:53396]
Member: N-acetyllactosamine synthase (EC 2.4.1.90). Genes: LOC100934965 (G3VUB2), B4GALT1 (A0A7N4NI01), B4GALT4 (A0A7N4P216)
  N-acetyl-D-glucosamine + UDP-alpha-D-galactose = beta-D-galactosyl-(1->4)-N-acetyl-D-glucosamine + UDP + H(+) [RHEA:17745]
Member: N-acetyllactosamine synthase (EC 2.4.1.90); neolactotriaosylceramide beta-1,4-galactosyltransferase (EC 2.4.1.275); beta-N-acetylglucosaminylglycopeptide beta-1,4-galactosyltransferase (EC 2.4.1.38). Genes: B4GALT3 (G3WVH0)
  N-acetyl-D-glucosamine + UDP-alpha-D-galactose = beta-D-galactosyl-(1->4)-N-acetyl-D-glucosamine + UDP + H(+) [RHEA:17745]
  a beta-D-GlcNAc-(1->3)-beta-D-Gal-(1->4)-beta-D-Glc-(1<->1)-Cer(d18:1(4E)) + UDP-alpha-D-galactose = a neolactoside nLc4Cer(d18:1(4E)) + UDP + H(+) [RHEA:31499]
  an N-acetyl-beta-D-glucosaminyl derivative + UDP-alpha-D-galactose = a beta-D-galactosyl-(1->4)-N-acetyl-beta-D-glucosaminyl derivative + UDP + H(+) [RHEA:22932]
  a beta-D-glucosylceramide + UDP-alpha-D-galactose = a beta-D-galactosyl-(1->4)-beta-D-glucosyl-(1<->1)-ceramide + UDP + H(+) [RHEA:62552]
  a neolactoside IV(3)-beta-GlcNAc-nLc4Cer + UDP-alpha-D-galactose = a neolactoside nLc6Cer + UDP + H(+) [RHEA:62548]
Member: N-acetylglucosaminyl-proteoglycan 4-beta-glucuronosyltransferase (EC 2.4.1.225). Genes: EXT1 (G3W8G7)
  3-O-{alpha-D-GlcNAc-[(1->4)-beta-D-GlcA-(1->4)-alpha-D-GlcNAc](n)-(1->4)-beta-D-GlcA-(1->3)-beta-D-Gal-(1->3)-beta-D-Gal-(1->4)-beta-D-Xyl}-L-seryl-[protein] + UDP-alpha-D-glucuronate = 3-O-{[(1->4)-beta-D-GlcA-(1->4)-alpha-D-GlcNAc](n+1)-(1->4)-beta-D-GlcA-(1->3)-beta-D-Gal-(1->3)-beta-D-Gal-(1->4)-beta-D-Xyl}-L-seryl-[protein] + UDP + H(+) [RHEA:20908]
Member: dolichyl-phosphate beta-D-mannosyltransferase (EC 2.4.1.83). Genes: DPM1 (A0A7N4PZX0)
  a di-trans,poly-cis-dolichyl phosphate + GDP-alpha-D-mannose = a di-trans,poly-cis-dolichyl beta-D-mannosyl phosphate + GDP [RHEA:21184]
Member: dolichyl-diphosphooligosaccharide--protein glycotransferase (EC 2.4.99.18). Genes: STT3B (G3WSH6), STT3A (G3WYH7)
  a di-trans,poly-cis-dolichyl diphosphooligosaccharide + L-asparaginyl-[protein] = N(4)-(oligosaccharide-(1->4)-N-acetyl-beta-D-glucosaminyl-(1->4)-N-acetyl-beta-D-glucosaminyl)-L-asparaginyl-[protein] + a di-trans,poly-cis-dolichyl diphosphate + H(+) [RHEA:22980]
Member: galactosylgalactosylxylosylprotein 3-beta-glucuronosyltransferase (EC 2.4.1.135). Genes: B3GAT3 (G3VNI0), B3GAT2 (A0A7N4PBK3), B3GAT1 (A0A7N4PSY1)
  3-O-(beta-D-galactosyl-(1->3)-beta-D-galactosyl-(1->4)-beta-D-xylosyl)-L-seryl-[protein] + UDP-alpha-D-glucuronate = 3-O-(beta-D-GlcA-(1->3)-beta-D-Gal-(1->3)-beta-D-Gal-(1->4)-beta-D-Xyl)-L-seryl-[protein] + UDP + H(+) [RHEA:24168]
Member: GDP-Man:Man1GlcNAc2-PP-dolichol alpha-1,3-mannosyltransferase (EC 2.4.1.132); GDP-Man:Man2GlcNAc2-PP-dolichol alpha-1,6-mannosyltransferase (EC 2.4.1.257). Genes: ALG2 (A0A7N4NRK5)
  a beta-D-Man-(1->4)-beta-D-GlcNAc-(1->4)-alpha-D-GlcNAc-diphospho-di-trans,poly-cis-dolichol + GDP-alpha-D-mannose = an alpha-D-Man-(1->3)-beta-D-Man-(1->4)-beta-D-GlcNAc-(1->4)-alpha-D-GlcNAc-diphospho-di-trans,poly-cis-dolichol + GDP + H(+) [RHEA:29515]
  an alpha-D-Man-(1->3)-beta-D-Man-(1->4)-beta-D-GlcNAc-(1->4)-alpha-D-GlcNAc-diphospho-di-trans,poly-cis-dolichol + GDP-alpha-D-mannose = an alpha-D-Man-(1->3)-[alpha-D-Man-(1->6)]-beta-D-Man-(1->4)-beta-D-GlcNAc-(1->4)-alpha-D-GlcNAc-diphospho-di-trans,poly-cis-dolichol + GDP + H(+) [RHEA:29519]
  a beta-D-Man-(1->4)-beta-D-GlcNAc-(1->4)-alpha-D-GlcNAc-diphospho-di-trans,poly-cis-dolichol + GDP-alpha-D-mannose = an alpha-D-Man-(1->6)-beta-D-Man-(1->4)-beta-D-GlcNAc-(1->4)-alpha-D-GlcNAc-diphospho-di-trans,poly-cis-dolichol + GDP + H(+) [RHEA:79023]
  an alpha-D-Man-(1->6)-beta-D-Man-(1->4)-beta-D-GlcNAc-(1->4)-alpha-D-GlcNAc-diphospho-di-trans,poly-cis-dolichol + GDP-alpha-D-mannose = an alpha-D-Man-(1->3)-[alpha-D-Man-(1->6)]-beta-D-Man-(1->4)-beta-D-GlcNAc-(1->4)-alpha-D-GlcNAc-diphospho-di-trans,poly-cis-dolichol + GDP + H(+) [RHEA:79027]
Member: dolichyl-P-Man:Man5GlcNAc2-PP-dolichol alpha-1,3-mannosyltransferase (EC 2.4.1.258). Genes: ALG3 (A0A7N4PVC7)
  an alpha-D-Man-(1->2)-alpha-D-Man-(1->2)-alpha-D-Man-(1->3)-[alpha-D-Man-(1->6)]-beta-D-Man-(1->4)-beta-D-GlcNAc-(1->4)-alpha-D-GlcNAc-diphospho-di-trans,poly-cis-dolichol + a di-trans,poly-cis-dolichyl beta-D-mannosyl phosphate = an alpha-D-Man-(1->2)-alpha-D-Man-(1->2)-alpha-D-Man-(1->3)-[alpha-D-Man-(1->3)-alpha-D-Man-(1->6)]-beta-D-Man-(1->4)-beta-D-GlcNAc-(1->4)-alpha-D-GlcNAc-diphospho-di-trans,poly-cis-dolichol + a di-trans,poly-cis-dolichyl phosphate + H(+) [RHEA:29527]
Member: dolichyl-P-Man:Man7GlcNAc2-PP-dolichol alpha-1,6-mannosyltransferase (EC 2.4.1.260). Genes: ALG12 (G3WXD2)
  an alpha-D-Man-(1->2)-alpha-D-Man-(1->2)-alpha-D-Man-(1->3)-[alpha-D-Man-(1->2)-alpha-D-Man-(1->3)-alpha-D-Man-(1->6)]-beta-D-Man-(1->4)-beta-D-GlcNAc-(1->4)-alpha-D-GlcNAc-diphospho-di-trans,poly-cis-dolichol + a di-trans,poly-cis-dolichyl beta-D-mannosyl phosphate = an alpha-D-Man-(1->2)-alpha-D-Man-(1->2)-alpha-D-Man-(1->3)-[alpha-D-Man-(1->2)-alpha-D-Man-(1->3)-[alpha-D-Man-(1->6)]-alpha-D-Man-(1->6)]-beta-D-Man-(1->4)-beta-D-GlcNAc-(1->4)-alpha-D-GlcNAc-diphospho-di-trans,poly-cis-dolichol + a di-trans,poly-cis-dolichyl phosphate + H(+) [RHEA:29535]
Member: dolichyl-P-Glc:Man9GlcNAc2-PP-dolichol alpha-1,3-glucosyltransferase (EC 2.4.1.267). Genes: ALG6 (A0A7N4NPV0)
  an alpha-D-Man-(1->2)-alpha-D-Man-(1->2)-alpha-D-Man-(1->3)-[alpha-D-Man-(1->2)-alpha-D-Man-(1->3)-[alpha-D-Man-(1->2)-alpha-D-Man-(1->6)]-alpha-D-Man-(1->6)]-beta-D-Man-(1->4)-beta-D-GlcNAc-(1->4)-alpha-D-GlcNAc-diphospho-di-trans,poly-cis-dolichol + a di-trans,poly-cis-dolichyl beta-D-glucosyl phosphate = an alpha-D-Glc-(1->3)-alpha-D-Man-(1->2)-alpha-D-Man-(1->2)-alpha-D-Man-(1->3)-[alpha-D-Man-(1->2)-alpha-D-Man-(1->3)-[alpha-D-Man-(1->2)-alpha-D-Man-(1->6)]-alpha-D-Man-(1->6)]-beta-D-Man-(1->4)-beta-D-GlcNAc-(1->4)-alpha-D-GlcNAc-diphospho-di-trans,poly-cis-dolichol + a di-trans,poly-cis-dolichyl phosphate + H(+) [RHEA:30635]
Member: glucosylceramide beta-1,4-galactosyltransferase (EC 2.4.1.274). Genes: B4GALT6 (A0A7N4P0A9), B4GALT5 (A0A7N4PVE4)
  a beta-D-glucosyl-(1<->1')-N-acylsphing-4-enine + UDP-alpha-D-galactose = a beta-D-Gal-(1->4)-beta-D-Glc-(1<->1)-Cer(d18:1(4E)) + UDP + H(+) [RHEA:31495]
Member: protein O-mannose beta-1,4-N-acetylglucosaminyltransferase (EC 2.4.1.312). Genes: POMGNT2 (G3VM51)
  3-O-(alpha-D-mannosyl)-L-threonyl-[protein] + UDP-N-acetyl-alpha-D-glucosamine = 3-O-(N-acetyl-beta-D-glucosaminyl-(1->4)-alpha-D-mannosyl)-L-threonyl-[protein] + UDP + H(+) [RHEA:37663]
Member. Genes: B4GAT1 (A0A7N4V6Z8)
  3-O-[beta-D-Xyl-(1->4)-Rib-ol-P-Rib-ol-P-3-beta-D-GalNAc-(1->3)-beta-D-GlcNAc-(1->4)-(O-6-P-alpha-D-Man)]-Thr-[protein] + UDP-alpha-D-glucuronate = 3-O-[beta-D-GlcA-(1->3)-beta-D-Xyl-(1->4)-Rib-ol-P-Rib-ol-P-3-beta-D-GalNAc-(1->3)-beta-D-GlcNAc-(1->4)-(O-6-P-alpha-D-Man)]-Thr-[protein] + UDP + H(+) [RHEA:46860]
Member. Genes: ENSSHAG00000027582.1 (A0A7N4NHK1), FUT1 (A0A7N4PQH5)
  a ganglioside GM1 + GDP-beta-L-fucose = a ganglioside Fuc-GM1 + GDP + H(+) [RHEA:48292]
Member: polypeptide N-acetylgalactosaminyltransferase (EC 2.4.1.41). Genes: GALNT10 (G3W2E7), GALNT9 (G3W691), GALNT14 (G3W873), GALNT3 (G3WC12), GALNT11 (G3WDY9), LOC116419731 (G3WNG4), GALNT2 (G3WVA5), GALNT17 (A0A7N4PBA0), GALNT15 (A0A7N4Q196)
  L-threonyl-[protein] + UDP-N-acetyl-alpha-D-galactosamine = a 3-O-[N-acetyl-alpha-D-galactosaminyl]-L-threonyl-[protein] + UDP + H(+) [RHEA:52424]
  L-seryl-[protein] + UDP-N-acetyl-alpha-D-galactosamine = a 3-O-[N-acetyl-alpha-D-galactosaminyl]-L-seryl-[protein] + UDP + H(+) [RHEA:23956]
Member: ditrans,polycis-polyprenyl diphosphate synthase [(2E,6E)-farnesyl diphosphate specific] (EC 2.5.1.87). Genes: NUS1 (A0A7N4NI63)
  n isopentenyl diphosphate + (2E,6E)-farnesyl diphosphate = a di-trans,poly-cis-polyprenyl diphosphate + n diphosphate [RHEA:53008]
Member: dolichyl-phosphate-mannose--protein mannosyltransferase (EC 2.4.1.109). Genes: POMT1 (A0A7N4NSE4)
  a di-trans,poly-cis-dolichyl beta-D-mannosyl phosphate + L-threonyl-[protein] = 3-O-(alpha-D-mannosyl)-L-threonyl-[protein] + a di-trans,poly-cis-dolichyl phosphate + H(+) [RHEA:53396]
  a di-trans,poly-cis-dolichyl beta-D-mannosyl phosphate + L-seryl-[protein] = 3-O-(alpha-D-mannosyl)-L-seryl-[protein] + a di-trans,poly-cis-dolichyl phosphate + H(+) [RHEA:17377]
Member: D-ribitol-5-phosphate cytidylyltransferase (EC 2.7.7.40). Genes: CRPPA (A0A7N4NJ90)
  D-ribulose 5-phosphate + CTP + H(+) = CDP-D-ribulose + diphosphate [RHEA:53612]
  D-ribitol 5-phosphate + CTP + H(+) = CDP-L-ribitol + diphosphate [RHEA:12456]
  D-ribose 5-phosphate + CTP + H(+) = CDP-D-ribose + diphosphate [RHEA:53872]
Member. Genes: POMGNT1 (G3VIJ4)
  3-O-(alpha-D-mannosyl)-L-threonyl-[protein] + UDP-N-acetyl-alpha-D-glucosamine = 3-O-(N-acetyl-beta-D-glucosaminyl-(1->2)-alpha-D-mannosyl)-L-threonyl-[protein] + UDP + H(+) [RHEA:54128]
Member. Genes: FUT7 (A0A7N4V2T9)
  an N-acetyl-alpha-neuraminyl-(2->3)-beta-D-galactosyl-(1->4)-N-acetyl-beta-D-glucosaminyl derivative + GDP-beta-L-fucose = an alpha-Neu5Ac-(2->3)-beta-D-Gal-(1->4)-[alpha-L-Fuc-(1->3)]-beta-D-GlcNAc derivative + GDP + H(+) [RHEA:56076]
Member: 4-galactosyl-N-acetylglucosaminide 3-alpha-L-fucosyltransferase (EC 2.4.1.152). Genes: FUT9 (G3WM12)
  an N-acetyl-alpha-neuraminyl-(2->3)-beta-D-galactosyl-(1->4)-N-acetyl-beta-D-glucosaminyl derivative + GDP-beta-L-fucose = an alpha-Neu5Ac-(2->3)-beta-D-Gal-(1->4)-[alpha-L-Fuc-(1->3)]-beta-D-GlcNAc derivative + GDP + H(+) [RHEA:56076]
  a beta-D-galactosyl-(1->4)-N-acetyl-beta-D-glucosaminyl derivative + GDP-beta-L-fucose = a beta-D-galactosyl-(1->4)-[alpha-L-fucosyl-(1->3)]-N-acetyl-beta-D-glucosaminyl derivative + GDP + H(+) [RHEA:14257]
  a neolactoside nLc4Cer + GDP-beta-L-fucose = a neolactoside III(3)-alpha-Fuc-nLc4Cer + GDP + H(+) [RHEA:48376]
  an alpha-Neu5Ac-(2->3)-beta-D-Gal-(1->4)-beta-D-GlcNAc-(1->3)-beta-D-Gal-(1->4)-beta-D-GlcNAc derivative + GDP-beta-L-fucose = an alpha-Neu5Ac-(2->3)-beta-D-Gal-(1->4)-beta-D-GlcNAc-(1->3)-beta-D-Gal-(1->4)-[alpha-L-Fuc-(1->3)]-beta-D-GlcNAc derivative + GDP + H(+) [RHEA:68044]
  beta-D-Gal-(1->4)-beta-D-GlcNAc-(1->3)-beta-D-Gal-(1->4)-D-Glc + GDP-beta-L-fucose = beta-D-Gal-(1->4)-[alpha-L-Fuc-(1->3)]-beta-D-GlcNAc-(1->3)-beta-D-Gal-(1->4)-D-Glc + GDP + H(+) [RHEA:77187]
  alpha-D-galactosyl-(1->3)-beta-D-galactosyl-(1->4)-N-acetyl-beta-D-glucosaminyl-(1->3)-beta-D-galactosyl-(1->4)-beta-D-glucosyl-(1<->1')-ceramide + GDP-beta-L-fucose = a neolactoside IV(3)-alpha-Gal,III(3)-alpha-Fuc-nLc4Cer + GDP + H(+) [RHEA:48380]
  an alpha-L-Fuc-(1->2)-beta-D-Gal-(1->4)-beta-D-GlcNAc derivative + GDP-beta-L-fucose = an alpha-L-Fuc-(1->2)-beta-D-Gal-(1->4)-[alpha-L-Fuc-(1->3)]-beta-D-GlcNAc derivative + GDP + H(+) [RHEA:77191]
  alpha-N-glycoloylneuraminosyl-(2->3)-beta-D-galactosyl-(1->4)-N-acetyl-beta-D-glucosaminyl-(1->3)-beta-D-galactosyl-(1->4)-N-acetyl-beta-D-glucosaminyl-(1->3)-beta-D-galactosyl-(1->4)-beta-D-glucosyl-(1<->1')-ceramide + GDP-beta-L-fucose = alpha-N-glycoloylneuraminosyl-(2->3)-beta-D-galactosyl-(1->4)-N-acetyl-beta-D-glucosaminyl-(1->3)-beta-D-galactosyl-(1->4)-[alpha-L-fucosyl-(1->3)]-N-acetyl-beta-D-glucosaminyl-(1->3)-beta-D-galactosyl-(1->4)-beta-D-glucosyl-(1<->1')-ceramide + GDP + H(+) [RHEA:48388]
Member: 4-galactosyl-N-acetylglucosaminide 3-alpha-L-fucosyltransferase (EC 2.4.1.152); 3-galactosyl-N-acetylglucosaminide 4-alpha-L-fucosyltransferase (EC 2.4.1.65). Genes: ENSSHAG00000021266.1 (A0A7N4NIY3)
  an N-acetyl-alpha-neuraminyl-(2->3)-beta-D-galactosyl-(1->4)-N-acetyl-beta-D-glucosaminyl derivative + GDP-beta-L-fucose = an alpha-Neu5Ac-(2->3)-beta-D-Gal-(1->4)-[alpha-L-Fuc-(1->3)]-beta-D-GlcNAc derivative + GDP + H(+) [RHEA:56076]
  a beta-D-galactosyl-(1->4)-N-acetyl-beta-D-glucosaminyl derivative + GDP-beta-L-fucose = a beta-D-galactosyl-(1->4)-[alpha-L-fucosyl-(1->3)]-N-acetyl-beta-D-glucosaminyl derivative + GDP + H(+) [RHEA:14257]
  an alpha-Neu5Ac-(2->3)-beta-D-Gal-(1->4)-beta-D-GlcNAc-(1->3)-beta-D-Gal-(1->4)-[alpha-L-Fuc-(1->3)]-beta-D-GlcNAc derivative + GDP-beta-L-fucose = an alpha-Neu5Ac-(2->3)-beta-D-Gal-(1->4)-[alpha-L-Fuc-(1->3)]-beta-D-GlcNAc-(1->3)-beta-D-Gal-(1->4)-[alpha-L-Fuc-(1->3)]-beta-D-GlcNAc derivative + GDP + H(+) [RHEA:52864]
  beta-D-galactosyl-(1->4)-N-acetyl-D-glucosamine + GDP-beta-L-fucose = beta-D-galactosyl-(1->4)-[alpha-L-fucosyl-(1->3)]-N-acetyl-D-glucosamine + GDP + H(+) [RHEA:62824]
  a beta-D-galactosyl-(1->3)-N-acetyl-beta-D-glucosaminyl derivative + GDP-beta-L-fucose = a beta-D-galactosyl-(1->3)-[alpha-L-fucosyl-(1->4)]-N-acetyl-beta-D-glucosaminyl derivative + GDP + H(+) [RHEA:23628]
  an alpha-Neu5Ac-(2->3)-beta-D-Gal-(1->3)-D-GlcNAc derivative + GDP-beta-L-fucose = an alpha-Neu5Ac-(2->3)-beta-D-Gal-(1->3)-[alpha-L-Fuc-(1->4)]-beta-D-GlcNAc derivative + GDP + H(+) [RHEA:62904]
Member: 4-galactosyl-N-acetylglucosaminide 3-alpha-L-fucosyltransferase (EC 2.4.1.152). Genes: FUT4 (A0A7N4NSZ1)
  an N-acetyl-alpha-neuraminyl-(2->3)-beta-D-galactosyl-(1->4)-N-acetyl-beta-D-glucosaminyl derivative + GDP-beta-L-fucose = an alpha-Neu5Ac-(2->3)-beta-D-Gal-(1->4)-[alpha-L-Fuc-(1->3)]-beta-D-GlcNAc derivative + GDP + H(+) [RHEA:56076]
  a beta-D-galactosyl-(1->4)-N-acetyl-beta-D-glucosaminyl derivative + GDP-beta-L-fucose = a beta-D-galactosyl-(1->4)-[alpha-L-fucosyl-(1->3)]-N-acetyl-beta-D-glucosaminyl derivative + GDP + H(+) [RHEA:14257]
  an alpha-Neu5Ac-(2->3)-beta-D-Gal-(1->4)-beta-D-GlcNAc-(1->3)-beta-D-Gal-(1->4)-beta-D-GlcNAc derivative + GDP-beta-L-fucose = an alpha-Neu5Ac-(2->3)-beta-D-Gal-(1->4)-beta-D-GlcNAc-(1->3)-beta-D-Gal-(1->4)-[alpha-L-Fuc-(1->3)]-beta-D-GlcNAc derivative + GDP + H(+) [RHEA:68044]
  an alpha-Neu5Ac-(2->3)-beta-D-Gal-(1->4)-beta-D-GlcNAc6S derivative + GDP-beta-L-fucose = an alpha-Neu5Ac-(2->3)-beta-D-Gal-(1->4)-[alpha-L-Fuc-(1->3)]-beta-D-GlcNAc6S derivative + GDP + H(+) [RHEA:62004]
Member. Genes: UGGT2 (G3WF38), UGGT1 (G3WL94)
  N(4)-(alpha-D-Man-(1->2)-alpha-D-Man-(1->2)-alpha-D-Man-(1->3)-[alpha-D-Man-(1->2)-alpha-D-Man-(1->3)-[alpha-D-Man-(1->2)-alpha-D-Man-(1->6)]-alpha-D-Man-(1->6)]-beta-D-Man-(1->4)-beta-D-GlcNAc-(1->4)-beta-D-GlcNAc)-L-asparaginyl-[protein] (N-glucan mannose isomer 9A1,2,3B1,2,3) + UDP-alpha-D-glucose = N(4)-(alpha-D-Glc-(1->3)-alpha-D-Man-(1->2)-alpha-D-Man-(1->2)-alpha-D-Man-(1->3)-[alpha-D-Man-(1->2)-alpha-D-Man-(1->3)-[alpha-D-Man-(1->2)-alpha-D-Man-(1->6)]-alpha-D-Man-(1->6)]-beta-D-Man-(1->4)-beta-D-GlcNAc-(1->4)-beta-D-GlcNAc)-L-asparaginyl-[protein] + UDP + H(+) [RHEA:61304]
Member: peptide-O-fucosyltransferase (EC 2.4.1.221). Genes: POFUT4 (G3VYL8), POFUT1 (A0A7N4NRM6)
  L-seryl-[protein] + GDP-beta-L-fucose = 3-O-(alpha-L-fucosyl)-L-seryl-[protein] + GDP + H(+) [RHEA:63644]
  L-threonyl-[protein] + GDP-beta-L-fucose = 3-O-(alpha-L-fucosyl)-L-threonyl-[protein] + GDP + H(+) [RHEA:70491]
Member: peptide-O-fucosyltransferase (EC 2.4.1.221). Genes: POFUT1 (G3WBW3)
  L-threonyl-[protein] + GDP-beta-L-fucose = 3-O-(alpha-L-fucosyl)-L-threonyl-[protein] + GDP + H(+) [RHEA:70491]
  L-seryl-[protein] + GDP-beta-L-fucose = 3-O-(alpha-L-fucosyl)-L-seryl-[protein] + GDP + H(+) [RHEA:63644]
Member: polyprenal reductase (EC 1.3.1.94); 3-oxo-5alpha-steroid 4-dehydrogenase (NADP(+)) (EC 1.3.1.22). Genes: SRD5A3 (G3VXE3)
  a di-trans,poly-cis-dolichal + NADP(+) = a di-trans,poly-cis-polyprenal + NADPH + H(+) [RHEA:80727]
  a 3-oxo-5alpha-steroid + NADP(+) = a 3-oxo-Delta(4)-steroid + NADPH + H(+) [RHEA:54384]
  androst-4-ene-3,17-dione + NADPH + H(+) = 5alpha-androstan-3,17-dione + NADP(+) [RHEA:50816]
  17beta-hydroxy-5alpha-androstan-3-one + NADP(+) = testosterone + NADPH + H(+) [RHEA:50820]
Other members. Genes: LOC100913276 (G3VI10), LOC100913537 (G3VL59), GALNT16 (G3VX26), DDOST (G3W1U1), OSTC (G3W2G0), GALNT18 (G3W347), OGT (G3W6A2), LOC100933497 (G3W6T6), TMTC3 (G3W748), DAD1 (G3W9H5), GALNT3 (G3WC13), MAGT1 (G3WG52), GALNT7 (G3WGU1), TMTC4 (G3WJV2), ALG9 (G3WKE8), TUSC3 (G3WTN0), ENSSHAG00000016491.2 (G3WVG4), GALNT5 (G3WVT2), GALNT1 (G3WXZ3), GALNT12 (G3WYU9), TMTC1 (A0A7N4NFJ2), RPN1 (A0A7N4NJJ0), GALNT13 (A0A7N4NPG0), DPM3 (A0A7N4P357), GALNT15 (A0A7N4P6W4), TMTC2 (A0A7N4PB93), DPM2 (A0A7N4PM74), ALG8 (A0A7N4Q0D3)
